Streptococcus iniae QMA0248

Carbohydrate-active enzymes of this genome, by CAZy family (locus or protein name [GenBank protein]).
Taxonomy ID: 1346
Lineage: cellular organisms; Bacteria; Bacillati; Bacillota; Bacilli; Lactobacillales; Streptococcaceae; Streptococcus
Glycoside Hydrolases (GH) in 34 proteins; GlycosylTransferases (GT) in 29 proteins; Polysaccharide Lyases (PL) in 2 proteins; Carbohydrate Esterases (CE) in 2 proteins; Carbohydrate-Binding Modules (CBM) in 11 proteins

GH1
  QMA0248_0343 [ASL34182.1]
  QMA0248_1026 [ASL34822.1]
  QMA0248_1023 [ASL34819.1]
  QMA0248_1314 (Bgla2) [ASL35100.1]
GH2
  QMA0248_1601 [ASL35375.1]
GH3
  QMA0248_0664 [ASL34475.1]
GH13
  QMA0248_0301 (DexB) [ASL34142.1]
  QMA0248_1999 (TreA) [ASL35767.1]
  QMA0248_1853 (MalL) [ASL35621.1]
GH13+CBM20
  QMA0248_0724 (AmyA) [ASL34533.1]
GH18
  QMA0248_1771 (EndoS) [ASL35541.1]
GH20
  QMA0248_0336 [ASL34175.1]
GH23
  QMA0248_0987 [ASL34785.1]
GH25
  QMA0248_1256 [ASL35044.1]
GH30+CBM32
  QMA0248_1748 [ASL35519.1]
GH32
  QMA0248_1694 (ScrB) [ASL35465.1]
GH36
  QMA0248_0484 [ASL34303.1]
GH38
  QMA0248_0334 [ASL34173.1]
GH73
  QMA0248_1087 (fragment) [ASL34879.1]
  QMA0248_1651 [ASL35422.1]
  QMA0248_1089 (Mur1.1) [ASL34881.1]
GH77
  QMA0248_0733 (MalM) [ASL34542.1]
GH79
  QMA0248_0662 [ASL34473.1]
GH88
  QMA0248_0222 [ASL34070.1]
GH92
  QMA0248_0330 [ASL34169.1]
GH125
  QMA0248_0333 [ASL34172.1]
GH170
  QMA0248_1313 [ASL35099.1]
GHnc
  QMA0248_2059 [ASL35827.1]
  QMA0248_1985 [ASL35754.1]
GT2
  QMA0248_1143 [ASL34934.1]
  QMA0248_1150 (RgpB) [ASL34941.1]
  QMA0248_1140 (CpsiaJ) [ASL34931.1]
  QMA0248_1870 (HasA) [ASL35638.1]
  QMA0248_1355 [ASL35140.1]
  QMA0248_0458 (GlY) [ASL34276.1]
  QMA0248_0823 (CpsK) [ASL34631.1]
  QMA0248_0461 (Galt2) [ASL34279.1]
  QMA0248_1145 [ASL34936.1]
GT4
  QMA0248_1151 [ASL34942.1]
  QMA0248_1348 [ASL35133.1]
  QMA0248_0471 (Gtf1) [ASL34289.1]
  QMA0248_0826 (CpsL) [ASL34634.1]
  QMA0248_1349 [ASL35134.1]
GT5
  QMA0248_1178 (GlgA) [ASL34970.1]
GT8
  QMA0248_0472 (Gtf2) [ASL34290.1]
  QMA0248_0462 [ASL34280.1]
GT28
  QMA0248_0559 (MurG) [ASL34374.1]
GT35
  QMA0248_0734 [ASL34543.1]
GT51
  QMA0248_0165 [ASL34013.1]
  QMA0248_1921 (Pbp2A) [ASL35689.1]
  QMA0248_1565 (Pbp1A) [ASL35339.1]
GT101+GT2
  QMA0248_0460 (Galt1) [ASL34278.1]
GT113
  QMA0248_0459 (NsS) [ASL34277.1]
GT119
  QMA0248_1251 [ASL35039.1]
  QMA0248_1206 [ASL34996.1]
GTnc
  QMA0248_1139 [ASL34930.1]
  QMA0248_1146 [ASL34937.1]
PL12
  QMA0248_0226 [ASL34074.1]
CE4
  QMA0248_0644 [ASL34456.1]
CE9
  QMA0248_1597 [ASL35371.1]
CBM34+GH13
  QMA0248_0723 (AmyB) [ASL34532.1]
CBM40+GH33
  neuraminidase (NanA) [ASL35592.1]
CBM41+CBM41+GH13+CBM41+CBM41+CBM48+GH13
  QMA0248_0303 [ASL34144.1]
CBM41+CBM48+GH13
  QMA0248_1182 [ASL34974.1]
CBM48+GH13
  QMA0248_1181 (GlgB) [ASL34973.1]
CBM50
  QMA0248_0366 [ASL34204.1]
CBM70+PL8
  QMA0248_0228 (HylB) [ASL34076.1]